A KEGG organism pathway
Organism: Myxocyprinus asiaticus (Chinese sucker) (Eukaryotes > Animals > Fishes > Cypriniformes)
Projected from a reference pathway through KEGG orthologs, so not all of it need apply to this organism.

Interactions and regulation (reference wiring, genes placed by orthology):
  Key: -> activation, -| inhibition, => induced expression, =| repressed expression, --- binding, -+- dissociation, ..> indirect effect, -/- lost interaction, ... state change.
  127434636 [EGFR]/127441072 [EGFR]/127442004 [EGFR] -> 127446600 [GRB2] group (127446600 [GRB2], 127449036 [GRB2], 127450046 [GRB2], 127452074 [GRB2])
  127411634 [SOS] group (127411634 [SOS], 127413882 [SOS], 127426466 [SOS], 127428111 [SOS]) --- 127446600 [GRB2] group
  127436201 [KRAS] group (127436201 [KRAS], 127437280 [KRAS], 127450507 [KRAS], 127451777 [KRAS]) --- 127446600 [GRB2] group
  127436201 [KRAS] group -> braf/127436383 [BRAF]
  braf/127436383 [BRAF] phosphorylates 127417241 [MAP2K1]/127456003 [MAP2K1]
  127417241 [MAP2K1]/127456003 [MAP2K1] phosphorylates mapk1 group (mapk1, 127439682 [ERK], 127450482 [ERK], 127451450 [ERK])
  mapk1 group phosphorylates ets1/127417442 [ETS1]
  mapk1 group -| etv7/127435202 [ETV6_7]/127436445 [ETV6_7]

Genes:
  127417442: protein c-ets-1-B-like isoform X1 [K02678]
  ets1 (127456180): protein C-ets-1 isoform X1 [K02678]
  127411634: son of sevenless [K03099]
  127413882: son of sevenless [K03099]
  127426466: son of sevenless [K03099]
  127428111: son of sevenless [K03099]
  etv7 (127418926): transcription factor ETV7 [K03211]
  127435202: transcription factor ETV6-like isoform X1 [K03211]
  127436445: transcription factor ETV6-like isoform X1 [K03211]
  127434636: epidermal growth factor receptor-like isoform X1 [K04361; EC 2.7.10.1]
  127441072: epidermal growth factor receptor-like [K04361; EC 2.7.10.1]
  127442004: epidermal growth factor receptor-like [K04361; EC 2.7.10.1]
  127446600: growth factor receptor-bound protein 2 [K04364]
  127449036: growth factor receptor-bound protein 2 [K04364]
  127450046: growth factor receptor-bound protein 2 [K04364]
  127452074: growth factor receptor-bound protein 2 [K04364]
  braf (127434962): serine/threonine-protein kinase B-raf isoform X1 [K04365; EC 2.7.11.1]
  127436383: serine/threonine-protein kinase B-raf-like isoform X1 [K04365; EC 2.7.11.1]
  127417241: dual specificity mitogen-activated protein kinase kinase 1 isoform X1 [K04368; EC 2.7.12.2]
  127456003: dual specificity mitogen-activated protein kinase kinase 1-like [K04368; EC 2.7.12.2]
  mapk1 (127430464): mitogen-activated protein kinase 1 [K04371; EC 2.7.11.24]
  127439682: mitogen-activated protein kinase 1 [K04371; EC 2.7.11.24]
  127450482: mitogen-activated protein kinase 1-like [K04371; EC 2.7.11.24]
  127451450: mitogen-activated protein kinase 1-like [K04371; EC 2.7.11.24]
  127436201: GTPase KRas [K07827]
  127437280: GTPase KRas [K07827]
  127450507: GTPase KRas [K07827]
  127451777: GTPase KRas [K07827]
  127424505: Notch 2 [K20994]

This pathway is Dorso-ventral axis formation - Myxocyprinus asiaticus (Chinese sucker).
KEGG pathway masi04320
Class: Organismal Systems > Development and regeneration
